MapMan bin: Protein biosynthesis > translation termination
Species: Chenopodium quinoa
Database: MapMan bin assignment (PLAZA 5.0)
Identifier: 17.6
Parent bin: Protein biosynthesis
Child terms with annotated genes: Protein biosynthesis > translation termination > ribosome recycling factor (RLI/ABCE) (5)

Protein biosynthesis > translation termination > ribosome recycling factor (RLI/ABCE) (5):
LOC110705140 AUR62010433 LOC110714651 LOC110714543 AUR62013671
